One subsystem of EMBL GEMs Streptomyces purpureus KA281, a genome-scale metabolic model of Streptomyces purpureus KA281: 91 reactions and 2 genes.
The model file names no subsystems; reactions are grouped by the subsystem or pathway that their identifiers have in BiGG, VMH, KEGG or MetaCyc, so a group may be only a fragment of its pathway.

1. 23cAMP transport via diffusion (extracellular to periplasm)
   2',3'-Cyclic AMP [extracellular space] <=> 2',3'-Cyclic AMP [periplasm]

2. 23cCMP transport via diffusion (extracellular to periplasm)
   2',3'-Cyclic CMP [extracellular space] <=> 2',3'-Cyclic CMP [periplasm]

3. 23cGMP transport via diffusion (extracellular to periplasm)
   2',3'-Cyclic GMP [extracellular space] <=> 2',3'-Cyclic GMP [periplasm]

4. 23cUMP transport via diffusion (extracellular to periplasm)
   2',3'-Cyclic UMP [extracellular space] <=> 2',3'-Cyclic UMP [periplasm]

5. 3 hydroxyphenylacetic acid transport via diffusion extracellular to periplasm
   3 Hydroxyphenylacetic acid [extracellular space] <=> 3 Hydroxyphenylacetic acid [periplasm]
   Genes: WP_019886654.1

6. LalaDgluMdap (tripeptide) transport via diffusion (extracellular to periplasm)
   L-alanine-D-glutamate-meso-2,6-diaminoheptanedioate [extracellular space] <=> L-alanine-D-glutamate-meso-2,6-diaminoheptanedioate [periplasm]

7. LalaDgluMdapDala (pentapeptide) transport via diffusion (extracellular to periplasm)
   L-alanine-D-glutamate-meso-2,6-diaminoheptanedioate-D-alanine [extracellular space] <=> L-alanine-D-glutamate-meso-2,6-diaminoheptanedioate-D-alanine [periplasm]

8. Acetate transport via diffusion (extracellular to periplasm)
   Acetate [extracellular space] <=> Acetate [periplasm]
   Genes: WP_019889077.1

9. Adenine transport via diffusion (extracellular to periplasm)
   Adenine [extracellular space] <=> Adenine [periplasm]

10. Agmatine transport via diffusion (extracellular to periplasm)
   Agmatine [extracellular space] <=> Agmatine [periplasm]

11. Alpha-ketoglutarate transport via diffusion (extracellular to periplasm)
   2-Oxoglutarate [extracellular space] <=> 2-Oxoglutarate [periplasm]

12. AMP transport via diffusion (extracellular to periplasm)
   AMP [extracellular space] <=> AMP [periplasm]

13. GlcNAc-anhMurNAc transport via diffusion (extracellular to periplasm)
   N-Acetyl-D-glucosamine(anhydrous)N-Acetylmuramic acid [extracellular space] <=> N-Acetyl-D-glucosamine(anhydrous)N-Acetylmuramic acid [periplasm]

14. L-arabinose transport via diffusion (extracellular to periplasm)
   L-Arabinose [extracellular space] <=> L-Arabinose [periplasm]

15. L-ascorbate transport via diffusion (extracellular to periplasm)
   L-Ascorbate [extracellular space] <=> L-Ascorbate [periplasm]

16. Arsenite transport via diffusion (extracellular to periplasm)
   Arsenite [extracellular space] <=> Arsenite [periplasm]

17. Butyrate transport via diffusion (extracellular to periplasm)
   Butyrate (n-C4:0) [extracellular space] <=> Butyrate (n-C4:0) [periplasm]
   Genes: WP_019889077.1

18. Calcium (Ca+2) transport via diffusion (extracellular to periplasm), EC 3.6.3.8
   Calcium [extracellular space] <=> Calcium [periplasm]
   Genes: WP_019889077.1

19. Cadmium (Cd+2) transport via diffusion (extracellular to periplasm)
   Cadmium [extracellular space] <=> Cadmium [periplasm]
   Genes: WP_019889077.1

20. L-Cysteinylglycine transport via diffusion (extracellular to periplasm)
   Cys-Gly [extracellular space] <=> Cys-Gly [periplasm]

21. Chitobiose transport via diffusion (extracellular to periplasm)
   N,N'-diacetylchitobiose [extracellular space] <=> N,N'-diacetylchitobiose [periplasm]

22. Cellobiose transport transport via diffusion extracellular to periplasm
   Cellobiose [extracellular space] <=> Cellobiose [periplasm]
   Genes: WP_019886654.1

23. Cellobiose transport via permease
   Cellobiose [periplasm] => Cellobiose [cytosol]

24. Chloride (Cl-1) transport via diffusion (extracellular to periplasm)
   Chloride [extracellular space] <=> Chloride [periplasm]
   Genes: WP_019889077.1

25. CMP transport via diffusion (extracellular to periplasm)
   CMP [extracellular space] <=> CMP [periplasm]

26. CO2 transport via diffusion (extracellular to periplasm)
   CO2 [extracellular space] <=> CO2 [periplasm]
   Genes: WP_019889077.1

27. Cobalt (Co+2) transport via diffusion (extracellular to periplasm)
   Co2+ [extracellular space] <=> Co2+ [periplasm]
   Genes: WP_019889077.1

28. Copper (Cu+2) transport via diffusion (extracellular to periplasm)
   Cu2+ [extracellular space] <=> Cu2+ [periplasm]
   Genes: WP_019889077.1

29. Copper (Cu+1) transport via diffusion (extracellular to periplasm)
   Cu+ [extracellular space] <=> Cu+ [periplasm]
   Genes: WP_019889077.1

30. D-Alanine transport via diffusion (extracellular to periplasm)
   D-Alanine [extracellular space] <=> D-Alanine [periplasm]

31. DAMP transport via diffusion (extracellular to periplasm)
   DAMP [extracellular space] <=> DAMP [periplasm]

32. D-arabinose transport via diffusion (extracellular to periplasm)
   D Arabinose [extracellular space] <=> D Arabinose [periplasm]
   Genes: WP_019886654.1

33. Decanoate transport via diffusion (extracellular to periplasm)
   Decanoate (n-C10:0) [extracellular space] <=> Decanoate (n-C10:0) [periplasm]

34. DCMP transport via diffusion (extracellular to periplasm)
   DCMP [extracellular space] <=> DCMP [periplasm]

35. DGMP transport via diffusion (extracellular to periplasm)
   DGMP [extracellular space] <=> DGMP [periplasm]

36. Deoxyguanosine transport via diffusion (extracellular to periplasm)
   Deoxyguanosine [extracellular space] <=> Deoxyguanosine [periplasm]

37. DTMP transport via diffusion (extracellular to periplasm)
   DTMP [extracellular space] <=> DTMP [periplasm]

38. Ethanol transport via diffusion (extracellular to periplasm)
   Ethanol [extracellular space] <=> Ethanol [periplasm]
   Genes: WP_019889077.1

39. Iron (II) transport via diffusion (extracellular to periplasm)
   Fe2+ [extracellular space] <=> Fe2+ [periplasm]
   Genes: WP_019889077.1

40. Iron (III) transport via diffusion (extracellular to periplasm)
   Fe3+ [extracellular space] <=> Fe3+ [periplasm]
   Genes: WP_019889077.1

41. Formate transport via diffusion (extracellular to periplasm)
   Formate [extracellular space] <=> Formate [periplasm]
   Genes: WP_019889077.1

42. D-galacturonate transport via diffusion (extracellular to periplasm)
   D-Galacturonate [extracellular space] <=> D-Galacturonate [periplasm]
   Genes: WP_019889077.1

43. D-glucuronat transport via diffusion (extracellular to periplasm)
   D-Glucuronate [extracellular space] <=> D-Glucuronate [periplasm]
   Genes: WP_019889077.1

44. L-glutamine transport via diffusion (extracellular to periplasm)
   L-Glutamine [extracellular space] <=> L-Glutamine [periplasm]

45. Glycerol transport via diffusion (extracellular to periplasm)
   Glycerol [extracellular space] <=> Glycerol [periplasm]
   Genes: WP_019889077.1

46. GMP transport via diffusion (extracellular to periplasm)
   GMP [extracellular space] <=> GMP [periplasm]

47. Guanosine transport via diffusion (extracellular to periplasm)
   Guanosine [extracellular space] <=> Guanosine [periplasm]

48. H2O transport via diffusion (extracellular to periplasm)
   H2O [extracellular space] <=> H2O [periplasm]
   Genes: WP_019889077.1 (can also be spontaneous)

49. Hydrogen transport via diffusion (extracellular to periplasm)
   H2 [extracellular space] <=> H2 [periplasm]
   Genes: WP_019889077.1

50. 3-hydroxycinnamic acid transport via diffusion (extracellular to periplasm)
   3-hydroxycinnamic acid [extracellular space] <=> 3-hydroxycinnamic acid [periplasm]

51. L-histidine transport via diffusion (extracellular to periplasm)
   L-Histidine [extracellular space] <=> L-Histidine [periplasm]

52. 3-(3-hydroxyphenyl)propionate transport via diffusion (extracellular to periplasm)
   3-(3-hydroxy-phenyl)propionate [extracellular space] <=> 3-(3-hydroxy-phenyl)propionate [periplasm]

53. Proton transport via diffusion (extracellular to periplasm)
   H+ [extracellular space] <=> H+ [periplasm]
   Genes: WP_019889077.1

54. Hypoxanthine transport via diffusion (extracellular to periplasm)
   Hypoxanthine [extracellular space] <=> Hypoxanthine [periplasm]
   Genes: WP_019889077.1

55. Citrate transport via diffusion extracellular to periplasm
   Isocitrate [extracellular space] <=> Isocitrate [periplasm]

56. L-isoleucine transport via diffusion (extracellular to periplasm)
   L-Isoleucine [extracellular space] <=> L-Isoleucine [periplasm]
   Genes: WP_019889077.1

57. IMP transport via diffusion (extracellular to periplasm)
   IMP [extracellular space] <=> IMP [periplasm]

58. Potassium transport via diffusion (extracellular to periplasm)
   Potassium [extracellular space] <=> Potassium [periplasm]
   Genes: WP_019889077.1

59. Lactose transport via diffusion (extracellular to periplasm)
   Lactose [extracellular space] <=> Lactose [periplasm]

60. L-leucine transport via diffusion (extracellular to periplasm)
   L-Leucine [extracellular space] <=> L-Leucine [periplasm]
   Genes: WP_019889077.1

61. L-lysine transport via diffusion (extracellular to periplasm)
   L-Lysine [extracellular space] <=> L-Lysine [periplasm]
   Genes: WP_019889077.1

62. Melibiose transport via diffusion (extracellular to periplasm)
   Melibiose [extracellular space] <=> Melibiose [periplasm]

63. Methanol transport via diffusion (extracellular to periplasm)
   Methanol [extracellular space] <=> Methanol [periplasm]
   Genes: WP_019889077.1

64. Magnesium (Mg+2) transport via diffusion (extracellular to periplasm)
   Magnesium [extracellular space] <=> Magnesium [periplasm]
   Genes: WP_019889077.1

65. Manganese (Mn+2) transport via diffusion (extracellular to periplasm)
   Mn2+ [extracellular space] <=> Mn2+ [periplasm]
   Genes: WP_019889077.1

66. Molybdate transport via diffusion (extracellular to periplasm)
   Molybdate [extracellular space] <=> Molybdate [periplasm]
   Genes: WP_019889077.1

67. Methanesulfonate transport via diffusion (extracellular to periplasm)
   Methanesulfonate [extracellular space] <=> Methanesulfonate [periplasm]
   Genes: WP_019889077.1

68. Sodium transport via diffusion (extracellular to periplasm)
   Sodium [extracellular space] <=> Sodium [periplasm]
   Genes: WP_019889077.1

69. Ammonia transport via diffusion (extracellular to periplasm)
   Ammonium [extracellular space] <=> Ammonium [periplasm]
   Genes: WP_019889077.1 (can also be spontaneous)

70. Nitrite transport via diffusion (extracellular to periplasm)
   Nitrite [extracellular space] <=> Nitrite [periplasm]
   Genes: WP_019889077.1

71. Nitrate transport via diffusion (extracellular to periplasm)
   Nitrate [extracellular space] <=> Nitrate [periplasm]
   Genes: WP_019889077.1

72. Octanoate transport via diffusion (extracellular to periplasm)
   Octanoate (n-C8:0) [extracellular space] <=> Octanoate (n-C8:0) [periplasm]

73. Phosphate transport via diffusion (extracellular to periplasm)
   Phosphate [extracellular space] <=> Phosphate [periplasm]
   Genes: WP_019889077.1

74. Propionate transport via diffusion
   Propionate (n-C3:0) [extracellular space] <=> Propionate (n-C3:0) [periplasm]
   Genes: WP_019889077.1

75. L-Prolinylglycine transport via diffusion (extracellular to periplasm)
   L-Prolinylglycine [extracellular space] <=> L-Prolinylglycine [periplasm]

76. Putrescine transport via diffusion (extracellular to periplasm)
   Putrescine [extracellular space] <=> Putrescine [periplasm]

77. Pyruvate transport via diffusion (extracellular to periplasm)
   Pyruvate [extracellular space] <=> Pyruvate [periplasm]
   Genes: WP_019889077.1

78. Raffinose transport transport via diffusion extracellular to periplasm
   Raffinose [extracellular space] <=> Raffinose [periplasm]
   Genes: WP_019886654.1

79. Ribose transport via diffusion (extracellular to periplasm)
   D-Ribose [extracellular space] <=> D-Ribose [periplasm]

80. Salicin transport transport via diffusion extracellular to periplasm
   Salicin [extracellular space] <=> Salicin [periplasm]
   Genes: WP_019886654.1

81. Shikimate transport via diffusion (extracellular to periplasm)
   Shikimate [extracellular space] <=> Shikimate [periplasm]

82. Sulfate transport via diffusion (extracellular to periplasm)
   Sulfate [extracellular space] <=> Sulfate [periplasm]
   Genes: WP_019889077.1

83. Spermidine transport via diffusion (extracellular to periplasm)
   Spermidine [extracellular space] <=> Spermidine [periplasm]

84. D-tartrate transport via diffusion (extracellular to periplasm)
   D-tartrate [extracellular space] <=> D-tartrate [periplasm]

85. Taurine transport via diffusion (extracellular to periplasm)
   Taurine [extracellular space] <=> Taurine [periplasm]
   Genes: WP_019889077.1

86. UMP transport via diffusion (extracellular to periplasm)
   UMP [extracellular space] <=> UMP [periplasm]

87. Uracil transport via diffusion (extracellular to periplasm)
   Uracil [extracellular space] <=> Uracil [periplasm]

88. L-valine transport via diffusion (extracellular to periplasm)
   L-Valine [extracellular space] <=> L-Valine [periplasm]
   Genes: WP_019889077.1

89. XMP transport via diffusion (extracellular to periplasm)
   Xanthosine 5'-phosphate [extracellular space] <=> Xanthosine 5'-phosphate [periplasm]

90. D-xylose transport via diffusion (extracellular to periplasm)
   D-Xylose [extracellular space] <=> D-Xylose [periplasm]

91. Zinc (Zn+2) transport via diffusion (extracellular to periplasm)
   Zinc [extracellular space] <=> Zinc [periplasm]
   Genes: WP_019889077.1

Genes: WP_019886654.1, WP_019889077.1

Subsystem: Transport, Outer Membrane Porin